Lipoprotein biosynthesis (diacylglyceryl transfer) in Caballeronia humi

Class: Protein modification. Proteins placed by automatic annotation (unreviewed entries).

Member: phosphatidylglycerol--prolipoprotein diacylglyceryl transferase (EC 2.5.1.145). Genes: lgt (AWB65_00144, A0A158ESF9)
  L-cysteinyl-[prolipoprotein] + a 1,2-diacyl-sn-glycero-3-phospho-(1'-sn-glycerol) = an S-1,2-diacyl-sn-glyceryl-L-cysteinyl-[prolipoprotein] + sn-glycerol 1-phosphate + H(+) [RHEA:56712]
